LPS core biosynthesis in Trichlorobacter lovleyi SZ

Class: Bacterial outer membrane biogenesis. Proteins placed by automatic annotation (unreviewed entries).

Member: lipid IVA 3-deoxy-D-manno-octulosonic acid transferase (EC 2.4.99.12). Genes: Glov_0770 (B3E4I1)
  lipid IVA (E. coli) + CMP-3-deoxy-beta-D-manno-octulosonate = alpha-Kdo-(2->6)-lipid IVA (E. coli) + CMP + H(+) [RHEA:28066]
